Pentose phosphate pathway in Enterococcus plantarum

Class: Carbohydrate degradation. Proteins placed by automatic annotation (unreviewed entries).

Sub-pathway: D-ribose 5-phosphate from D-ribulose 5-phosphate (non-oxidative stage)
Step 1 of 1: ribose-5-phosphate isomerase (EC 5.3.1.6). Genes: rpiA (CI088_12335, A0A2W3YUK9)
  aldehydo-D-ribose 5-phosphate = D-ribulose 5-phosphate [RHEA:14657]

Sub-pathway: D-ribulose 5-phosphate from D-glucose 6-phosphate (oxidative stage)
Step 1 of 3: glucose-6-phosphate dehydrogenase (NADP(+)) (EC 1.1.1.49); glucose-6-phosphate dehydrogenase [NAD(P)(+)] (EC 1.1.1.363). Genes: zwf (CI088_14090, A0A2W3ZQ57)
  D-glucose 6-phosphate + NADP(+) = 6-phospho-D-glucono-1,5-lactone + NADPH + H(+) [RHEA:15841]
Step 3 of 3: phosphogluconate dehydrogenase (NADP(+)-dependent, decarboxylating) (EC 1.1.1.44). Genes: CI088_05405 (A0A2W3ZMU5)
  6-phospho-D-gluconate + NADP(+) = D-ribulose 5-phosphate + CO2 + NADPH [RHEA:10116]
